Organism: Alloprevotella tannerae ATCC 51259. Proteins placed by automatic annotation (unreviewed entries).

Sub-pathway: glycine from L-serine
Step 1 of 1: glycine hydroxymethyltransferase (EC 2.1.2.1). Genes: glyA (GCWU000325_01703, C9LHN7)
  (6R)-5,10-methylene-5,6,7,8-tetrahydrofolate + glycine + H2O = (6S)-5,6,7,8-tetrahydrofolate + L-serine [RHEA:15481]

Pathway: glycine biosynthesis (amino-acid biosynthesis) in Alloprevotella tannerae ATCC 51259.
